Pathway: Toxoplasmosis - Plasmodium vivax
KEGG pathway pvx05145
Organism: Plasmodium vivax (Eukaryotes > Protists > Alveolates > Apicomplexans)
Genes are placed on KEGG's reference pathway by orthology. The organism may not use every step.
Class: Human Diseases > Infectious disease: parasitic

Toxoplasma gondii is an obligate intracellular parasite that is prevalent worldwide. The tachyzoite form acquired by oral ingestion downmodulates proinflammatory signaling pathways via various mechanisms. During early infection, nuclear translocation of NFkB is temporally blocked and p38 MAPK phosphorylation is prevented, suppressing IL-12 production. Another pathway for IL-12 induction occurs through CCR5 dependent pathway, but parasitic induction of an eicosanoid LXA4 contributes to the downregulation of IL-12. Direct activation of STAT3 by the parasite enhance anti-inflammatory function of IL-10 and TGF beta. T. gondii can cause lifelong chronic infection by establishing an anti-apoptotic environment through induction of bcl-2 or IAPs and by redirecting LDL-mediated cholesterol transport to scavenge nutrients from the host.

## Interactions and regulation (reference wiring, genes placed by orthology)
* Calcium cation is linked to PVX_000555 [CPK] group (PVX_000555 [CPK], PVX_002665 [CPK], PVX_082820 [CPK], PVX_119610 [CPK]) (relation type not given).

## Genes
* PVX_089425: heat shock 70 kDa protein, putative [K03283]
* PVX_091340: mitogen-activated protein kinase 2, putative [K04371; EC 2.7.11.24]
* PVX_086230: cytochrome c, putative [K08738]
* PVX_122420: cytochrome c, putative [K08738]
* PVX_000555: calcium-dependent protein kinase 4, putative [K13412; EC 2.7.11.1]
* PVX_002665: calcium-dependent protein kinase 1, putative [K13412; EC 2.7.11.1]
* PVX_082820: calcium-dependent protein kinase, putative [K13412; EC 2.7.11.1]
* PVX_119610: calcium-dependent protein kinase 3, putative [K13412; EC 2.7.11.1]
* PVX_092275: apical merozoite antigen 1 [K13845]
